Mannose type O-glycan biosynthesis - Actinoplanes ianthinogenes
KEGG pathway aih00515
Organism: Actinoplanes ianthinogenes (Prokaryotes > Bacteria > Actinomycetota > Actinoplanes)
The steps and any description are KEGG's general ones. This genome's genes are matched to them by orthology.
Class: Metabolism > Glycan biosynthesis and metabolism

[Reactions]
* Dolichyl phosphate D-mannose + [Protein]-L-serine => (Man)1 (Ser/Thr)1. Dolichyl phosphate D-mannose + [Protein]-L-serine <=> Dolichyl phosphate + G13027 (R07620, EC 2.4.1.109). Catalysed by dolichyl-phosphate-mannose-protein mannosyltransferase: Aiant_05840, Aiant_36600.
